MapMan bin: Photosynthesis > photophosphorylation > photosystem II > repair and reassembly cycle > photoprotective factor (MPH1)
Species: Trifolium pratense
Database: MapMan bin assignment (PLAZA 5.0)
Identifier: 1.1.1.4.5
Parent bin: Photosynthesis > photophosphorylation > photosystem II > repair and reassembly cycle

Genes assigned to this bin (1):
- TPR.G1450
